Regulon: Pbr034526.1 targets
Species: Pyrus bretschneideri
Database: PlantRegMap
Method: promoter motif matches that lie in conserved elements or pass the FunTFBS conservation filter

Targets with a functional binding site (FunTFBS) (13):
Pbr006557.1, Pbr007746.1, Pbr010256.1, Pbr017979.1, Pbr024063.1, Pbr028795.1, Pbr029239.1, Pbr030906.5, Pbr031624.1, Pbr036264.1, Pbr039109.1, Pbr039301.1, Pbr041174.1

Targets with a motif in a conserved element (71):
Pbr002339.1, Pbr000714.1, Pbr007035.1, Pbr039833.1, Pbr032125.2, Pbr035677.1, Pbr004334.1, Pbr019063.1, Pbr039748.1, Pbr015794.1, Pbr009823.1, Pbr002411.1, Pbr027070.1, Pbr040741.1, Pbr018813.1, Pbr042800.1, Pbr031105.1, Pbr022847.1, Pbr023210.1, Pbr033807.1, Pbr006941.1, Pbr017607.1, Pbr038177.1, Pbr023268.1, Pbr007295.1,
Pbr016125.1, Pbr011660.1, Pbr041060.1, Pbr017807.1, Pbr017214.1, Pbr018938.1, Pbr034766.1, Pbr021821.1, Pbr029207.1, Pbr030743.1, Pbr038923.1, Pbr020585.1, Pbr004627.1, Pbr038869.1, Pbr000033.1, Pbr013386.1, Pbr039110.1, Pbr039643.1, Pbr042562.1, Pbr029414.1, Pbr009702.1, Pbr000471.1, Pbr021006.1, Pbr041412.1, Pbr039067.1,
Pbr005842.1, Pbr016118.1, Pbr014960.1, Pbr023228.1, Pbr024993.1, Pbr024640.1, Pbr021003.1, Pbr003257.1, Pbr019649.1, Pbr000299.1, Pbr042371.1, Pbr040018.1, Pbr003196.1, Pbr028189.1, Pbr026727.1, Pbr017307.1, Pbr042760.1, Pbr029594.2, Pbr013096.1, Pbr038834.1, Pbr020593.1
